Phenylalanine, tyrosine and tryptophan biosynthesis - Escherichia sp. E4742
KEGG pathway esz00400
Organism: Escherichia sp. E4742 (Prokaryotes > Bacteria > Enterobacteria > Escherichia)
Projected from a reference pathway through KEGG orthologs, so not all of it need apply to this organism.
Class: Metabolism > Amino acid metabolism

## Shikimate pathway, phosphoenolpyruvate + erythrose-4P => chorismate (module M00022, complete in this genome)
(1) Phosphoenolpyruvate + D-Erythrose 4-phosphate => 2-Dehydro-3-deoxy-D-arabino-heptonate 7-phosphate. Phosphoenolpyruvate + D-Erythrose 4-phosphate + H2O <=> 2-Dehydro-3-deoxy-D-arabino-heptonate 7-phosphate + Orthophosphate (R01826, EC 2.5.1.54). Catalysed by 3-deoxy-7-phosphoheptulonate synthase: aroF (FEM44_03010), aroG (FEM44_18250), aroH (FEM44_23460).
(2) 2-Dehydro-3-deoxy-D-arabino-heptonate 7-phosphate => 3-Dehydroquinate. 2-Dehydro-3-deoxy-D-arabino-heptonate 7-phosphate <=> 3-Dehydroquinate + Orthophosphate (R03083, EC 4.2.3.4). Catalysed by 3-dehydroquinate synthase: aroB (FEM44_07895).
(3) 3-Dehydroquinate <=> 3-Dehydroshikimate. 3-Dehydroquinate <=> 3-Dehydroshikimate + H2O (R03084, EC 4.2.1.10). Catalysed by 3-dehydroquinate dehydratase I: aroD (FEM44_23405).
(4) 3-Dehydroshikimate <=> Shikimate. Shikimate + NADP+ <=> 3-Dehydroshikimate + NADPH + H+ (R02413, EC 1.1.1.25, 1.1.1.282). Catalysed by shikimate dehydrogenase: aroE (FEM44_07445); quinate/shikimate dehydrogenase: ydiB (FEM44_23400).
(5) Shikimate => Shikimate 3-phosphate. ATP + Shikimate <=> ADP + Shikimate 3-phosphate (R02412, EC 2.7.1.71). Catalysed by shikimate kinase: aroK (FEM44_07900), aroL (FEM44_16480).
(6) Shikimate 3-phosphate <=> 5-O-(1-Carboxyvinyl)-3-phosphoshikimate. Phosphoenolpyruvate + Shikimate 3-phosphate <=> Orthophosphate + 5-O-(1-Carboxyvinyl)-3-phosphoshikimate (R03460, EC 2.5.1.19). Catalysed by 3-phosphoshikimate 1-carboxyvinyltransferase: aroA (FEM44_19115).
(7) 5-O-(1-Carboxyvinyl)-3-phosphoshikimate => Chorismate. 5-O-(1-Carboxyvinyl)-3-phosphoshikimate <=> Chorismate + Orthophosphate (R01714, EC 4.2.3.5). Catalysed by chorismate synthase: aroC (FEM44_01825).

## Tryptophan biosynthesis, chorismate => tryptophan (module M00023, complete in this genome)
(1) Chorismate => Anthranilate. Chorismate + Ammonia <=> Anthranilate + Pyruvate + H2O (R00985, EC 4.1.3.27). Catalysed by anthranilate synthase component I: trpE (FEM44_21355); anthranilate synthase/phosphoribosyltransferase: trpD (FEM44_21350). Alternatively: Chorismate + L-Glutamine <=> Anthranilate + Pyruvate + L-Glutamate (R00986, EC 4.1.3.27). Catalysed by anthranilate synthase component I: trpE; anthranilate synthase/phosphoribosyltransferase: trpD.
(2) Anthranilate <=> N-(5-Phospho-D-ribosyl)anthranilate. N-(5-Phospho-D-ribosyl)anthranilate + Diphosphate <=> Anthranilate + 5-Phospho-alpha-D-ribose 1-diphosphate (R01073, EC 2.4.2.18). Catalysed by anthranilate synthase/phosphoribosyltransferase: trpD.
(3) N-(5-Phospho-D-ribosyl)anthranilate <=> 1-(2-Carboxyphenylamino)-1-deoxy-D-ribulose 5-phosphate (R03509, EC 5.3.1.24). Catalysed by indole-3-glycerol phosphate synthase / phosphoribosylanthranilate isomerase: trpCF (FEM44_21345).
(4) 1-(2-Carboxyphenylamino)-1-deoxy-D-ribulose 5-phosphate <=> Indoleglycerol phosphate. 1-(2-Carboxyphenylamino)-1-deoxy-D-ribulose 5-phosphate <=> Indoleglycerol phosphate + CO2 + H2O (R03508, EC 4.1.1.48). Catalysed by indole-3-glycerol phosphate synthase / phosphoribosylanthranilate isomerase: trpCF.
(5) Indoleglycerol phosphate <=> L-Tryptophan. L-Serine + Indoleglycerol phosphate <=> L-Tryptophan + D-Glyceraldehyde 3-phosphate + H2O (R02722, EC 4.2.1.20). Catalysed by tryptophan synthase alpha chain: trpA (FEM44_21335); tryptophan synthase beta chain: trpB (FEM44_21340).

## Phenylalanine biosynthesis, chorismate => phenylpyruvate => phenylalanine (module M00024, complete in this genome)
(1) Chorismate <=> Prephenate (R01715, EC 5.4.99.5). Catalysed by chorismate mutase / prephenate dehydratase: pheA (FEM44_03000); chorismate mutase / prephenate dehydrogenase: tyrA (FEM44_03005).
(2) Prephenate => Phenylpyruvate. Prephenate <=> Phenylpyruvate + H2O + CO2 (R01373, EC 4.2.1.51). Catalysed by chorismate mutase / prephenate dehydratase: pheA.
(3) Phenylpyruvate <=> L-Phenylalanine. L-Phenylalanine + 2-Oxoglutarate <=> Phenylpyruvate + L-Glutamate (R00694, EC 2.6.1.1, 2.6.1.57, 2.6.1.9). Catalysed by aspartate aminotransferase: FEM44_19215; histidinol-phosphate aminotransferase: hisC (FEM44_25045); aromatic-amino-acid transaminase: FEM44_12140.

## Tyrosine biosynthesis, chorismate => HPP => tyrosine (module M00025, complete in this genome)
(1) Chorismate <=> Prephenate. Reaction R01715 (pheA, tyrA), as in step 1 of module M00024.
(2) Prephenate <=> 3-(4-Hydroxyphenyl)pyruvate. Prephenate + NAD+ <=> 3-(4-Hydroxyphenyl)pyruvate + CO2 + NADH + H+ (R01728, EC 1.3.1.12). Catalysed by chorismate mutase / prephenate dehydrogenase: tyrA.
(3) 3-(4-Hydroxyphenyl)pyruvate <=> L-Tyrosine. L-Tyrosine + 2-Oxoglutarate <=> 3-(4-Hydroxyphenyl)pyruvate + L-Glutamate (R00734, EC 2.6.1.1, 2.6.1.57, 2.6.1.9). Catalysed by aspartate aminotransferase: FEM44_19215; histidinol-phosphate aminotransferase: hisC; aromatic-amino-acid transaminase: FEM44_12140.

## Further reactions
* Prephenate => L-Arogenate. Oxaloacetate + L-Arogenate <=> L-Aspartate + Prephenate (R01731, EC 2.6.1.57). Catalysed by aromatic-amino-acid transaminase: FEM44_12140.
* L-Arogenate => L-Phenylalanine. L-Arogenate <=> L-Phenylalanine + H2O + CO2 (R00691, EC 4.2.1.51). Catalysed by chorismate mutase / prephenate dehydratase: pheA.
* Shikimate <=> 3-Dehydroshikimate. Shikimate + NAD+ <=> 3-Dehydroshikimate + NADH + H+ (R06847, EC 1.1.1.282). Catalysed by quinate/shikimate dehydrogenase: ydiB.
* Indoleglycerol phosphate <=> Indole. Indoleglycerol phosphate <=> Indole + D-Glyceraldehyde 3-phosphate (R02340, EC 4.2.1.20). Catalysed by tryptophan synthase alpha chain: trpA; tryptophan synthase beta chain: trpB.
* Indole => L-Tryptophan. L-Serine + Indole <=> L-Tryptophan + H2O (R00674, EC 4.2.1.20). Catalysed by tryptophan synthase alpha chain: trpA; tryptophan synthase beta chain: trpB.
* Quinate <=> 3-Dehydroquinate. Quinate + NAD+ <=> 3-Dehydroquinate + NADH + H+ (R01872, EC 1.1.1.282). Catalysed by quinate/shikimate dehydrogenase: ydiB.
* Quinate <=> 3-Dehydroquinate. Quinate + NADP+ <=> 3-Dehydroquinate + NADPH + H+ (R06846, EC 1.1.1.282). Catalysed by quinate/shikimate dehydrogenase: ydiB.

## Modules complete in this genome
* Shikimate pathway, phosphoenolpyruvate + erythrose-4P => chorismate (M00022)
* Tryptophan biosynthesis, chorismate => tryptophan (M00023)
* Phenylalanine biosynthesis, chorismate => phenylpyruvate => phenylalanine (M00024)
* Tyrosine biosynthesis, chorismate => HPP => tyrosine (M00025)
